# Riboflavin metabolism - Actinomyces urogenitalis
KEGG pathway auo00740
Organism: Actinomyces urogenitalis (Prokaryotes > Bacteria > Actinomycetota > Actinomyces)
Genes are placed on KEGG's reference pathway by orthology. The organism may not use every step.
Only part of this genome's gene assignments is listed here.
Class: Metabolism > Metabolism of cofactors and vitamins

[Reactions]
- Riboflavin => FMN. ATP + Riboflavin <=> ADP + FMN (R00549, EC 2.7.1.26). Catalysed by riboflavin kinase / FMN adenylyltransferase: R3I39_09990.
- FMN => FAD. ATP + FMN <=> Diphosphate + FAD (R00161, EC 2.7.7.2). Catalysed by riboflavin kinase / FMN adenylyltransferase: R3I39_09990.
- FMN => Reduced FMN. Reduced FMN + NADP+ <=> FMN + NADPH + H+ (R05706, EC 1.5.1.38). Catalysed by FMN reductase: R3I39_05230.
